Organism: Novispirillum itersonii. Proteins placed by automatic annotation (unreviewed entries).

Sub-pathway: XMP from IMP
Step 1 of 1: IMP dehydrogenase (EC 1.1.1.205). Genes: guaB (FHS48_002351, A0A7W9ZG74)
  IMP + NAD(+) + H2O = XMP + NADH + H(+) [RHEA:11708]

Pathway: XMP biosynthesis via de novo pathway (purine metabolism) in Novispirillum itersonii.
